A KEGG organism pathway
Organism: Blastococcus sp. PRF04-17 (Prokaryotes > Bacteria > Actinomycetota > Blastococcus)
Projected from a reference pathway through KEGG orthologs, so not all of it need apply to this organism.

Reaction sequence 1:
Step 1: Chorismate => Anthranilate. Chorismate + Ammonia <=> Anthranilate + Pyruvate + H2O (R00985, EC 4.1.3.27). Catalysed by anthranilate synthase component I: MVA48_05690. Alternatively: Chorismate + L-Glutamine <=> Anthranilate + Pyruvate + L-Glutamate (R00986, EC 4.1.3.27). Catalysed by anthranilate synthase component I: MVA48_05690.
Step 2: Anthranilate <=> N-(5-Phospho-D-ribosyl)anthranilate. N-(5-Phospho-D-ribosyl)anthranilate + Diphosphate <=> Anthranilate + 5-Phospho-alpha-D-ribose 1-diphosphate (R01073, EC 2.4.2.18). Catalysed by anthranilate phosphoribosyltransferase: trpD (MVA48_06485).
Step 3: N-(5-Phospho-D-ribosyl)anthranilate <=> 1-(2-Carboxyphenylamino)-1-deoxy-D-ribulose 5-phosphate (R03509, EC 5.3.1.24). Catalysed by phosphoribosyl isomerase A: priA (MVA48_05790).
Step 4: 1-(2-Carboxyphenylamino)-1-deoxy-D-ribulose 5-phosphate <=> Indoleglycerol phosphate. 1-(2-Carboxyphenylamino)-1-deoxy-D-ribulose 5-phosphate <=> Indoleglycerol phosphate + CO2 + H2O (R03508, EC 4.1.1.48). Catalysed by indole-3-glycerol phosphate synthase: trpC (MVA48_05680).
Step 5: Indoleglycerol phosphate <=> L-Tryptophan. L-Serine + Indoleglycerol phosphate <=> L-Tryptophan + D-Glyceraldehyde 3-phosphate + H2O (R02722, EC 4.2.1.20). Catalysed by tryptophan synthase alpha chain: trpA (MVA48_05670); tryptophan synthase beta chain: trpB (MVA48_05675).

Reaction sequence 2 (genes listed for only part of it):
Step 1: Phosphoenolpyruvate + D-Erythrose 4-phosphate => 2-Dehydro-3-deoxy-D-arabino-heptonate 7-phosphate. Phosphoenolpyruvate + D-Erythrose 4-phosphate + H2O <=> 2-Dehydro-3-deoxy-D-arabino-heptonate 7-phosphate + Orthophosphate (R01826, EC 2.5.1.54). Catalysed by 3-deoxy-7-phosphoheptulonate synthase: MVA48_04165, MVA48_06320.
Step 2: 2-Dehydro-3-deoxy-D-arabino-heptonate 7-phosphate => 3-Dehydroquinate. 2-Dehydro-3-deoxy-D-arabino-heptonate 7-phosphate <=> 3-Dehydroquinate + Orthophosphate (R03083, EC 4.2.3.4). Catalysed by 3-dehydroquinate synthase: aroB (MVA48_05275).
Step 3: 3-Dehydroquinate <=> 3-Dehydroshikimate. 3-Dehydroquinate <=> 3-Dehydroshikimate + H2O (R03084, EC 4.2.1.10). Catalysed by 3-dehydroquinate dehydratase II: aroQ (MVA48_05270).
Step 4: 3-Dehydroshikimate <=> Shikimate. Reaction R02413. No gene is listed for this step.
Step 5: Shikimate => Shikimate 3-phosphate. ATP + Shikimate <=> ADP + Shikimate 3-phosphate (R02412, EC 2.7.1.71). Catalysed by shikimate kinase: MVA48_05280.
Step 6: Shikimate 3-phosphate <=> 5-O-(1-Carboxyvinyl)-3-phosphoshikimate. Reaction R03460. No gene is listed for this step.
Step 7: 5-O-(1-Carboxyvinyl)-3-phosphoshikimate => Chorismate. 5-O-(1-Carboxyvinyl)-3-phosphoshikimate <=> Chorismate + Orthophosphate (R01714, EC 4.2.3.5). Catalysed by chorismate synthase: aroC (MVA48_05285).

Reaction sequence 3:
Step 1: Chorismate <=> Prephenate (R01715, EC 5.4.99.5). Catalysed by chorismate mutase: MVA48_19495; chorismate mutase: aroH (MVA48_04470).
Step 2: Prephenate => Phenylpyruvate. Prephenate <=> Phenylpyruvate + H2O + CO2 (R01373, EC 4.2.1.51). Catalysed by prephenate dehydratase: pheA (MVA48_15145).
Step 3: Phenylpyruvate <=> L-Phenylalanine. L-Phenylalanine + 2-Oxoglutarate <=> Phenylpyruvate + L-Glutamate (R00694, EC 2.6.1.1, 2.6.1.9). Catalysed by aspartate aminotransferase: MVA48_14010, MVA48_18955; histidinol-phosphate aminotransferase: MVA48_05860, cobC (MVA48_09100), cobC (MVA48_13670), hisC (MVA48_19610).

Reaction sequence 4:
Step 1: Chorismate <=> Prephenate. Reaction R01715 (MVA48_19495, aroH), as in step 1 of reaction sequence 3.
Step 2: Prephenate <=> 3-(4-Hydroxyphenyl)pyruvate. Prephenate + NAD+ <=> 3-(4-Hydroxyphenyl)pyruvate + CO2 + NADH + H+ (R01728, EC 1.3.1.12). Catalysed by prephenate dehydrogenase: MVA48_14140.
Step 3: 3-(4-Hydroxyphenyl)pyruvate <=> L-Tyrosine. L-Tyrosine + 2-Oxoglutarate <=> 3-(4-Hydroxyphenyl)pyruvate + L-Glutamate (R00734, EC 2.6.1.1, 2.6.1.9). Catalysed by aspartate aminotransferase: MVA48_14010, MVA48_18955; histidinol-phosphate aminotransferase: MVA48_05860, cobC, hisC.

Further reactions:
* L-Arogenate => L-Phenylalanine. L-Arogenate <=> L-Phenylalanine + H2O + CO2 (R00691, EC 4.2.1.51). Catalysed by prephenate dehydratase: pheA.
* Indoleglycerol phosphate <=> Indole. Indoleglycerol phosphate <=> Indole + D-Glyceraldehyde 3-phosphate (R02340, EC 4.2.1.20). Catalysed by tryptophan synthase alpha chain: trpA; tryptophan synthase beta chain: trpB.
* Indole => L-Tryptophan. L-Serine + Indole <=> L-Tryptophan + H2O (R00674, EC 4.2.1.20). Catalysed by tryptophan synthase alpha chain: trpA; tryptophan synthase beta chain: trpB.

This pathway is Phenylalanine, tyrosine and tryptophan biosynthesis - Blastococcus sp. PRF04-17.
KEGG pathway blap00400
Class: Metabolism > Amino acid metabolism
